Chlorella Ohadii GEM (fayazsoleymani/c_ohadii_GEM): glutaminyl-tRNAgln biosynthesis via transamidation
Organism: Chlorella ohadii
3 reactions and 7 genes.
The model file names no subsystems; reactions are grouped by the subsystem or pathway that their identifiers have in BiGG, VMH, KEGG or MetaCyc, so a group may be only a fragment of its pathway.

reaction | equation | compartment | EC | gene rule | PMID
glutamyl-tRNAGln synthetase | ATP + L-glutamate + GLN-tRNAs → L-glutamyl-tRNAGln + AMP + diphosphate | mitochondrion | 6.1.1.24 | KAI7838189.1 | -
glutamyl-tRNA(Gln) amidotransferase;aspartyl-tRNAAsn amidotransferase;glutamyl-tRNAGln amidotransferase | H2O + ATP + L-glutamine + L-glutamyl-tRNAGln → Charged-GLN-tRNAs + phosphate + H+ + ADP + L-glutamate | cytoplasm | 6.3.5.7 | (KAI7840759.1 and KAI7844607.1) or KAI7836709.1 or KAI7839845.1 | -
glutaminase;glutaminase B | L-glutamine [mitochondrion] + H2O [mitochondrion] → pmet_GLUTAMIN-RXN [0] | several | 3.5.1.38, 3.5.1.2 | KAI7846082.1 or KAI7840705.1 | -